7,8-dihydroneopterin triphosphate biosynthesis in Acinetobacter kyonggiensis

Class: Cofactor biosynthesis. Proteins placed by automatic annotation (unreviewed entries).

Sub-pathway: 7,8-dihydroneopterin triphosphate from GTP
Step 1 of 1: GTP cyclohydrolase I (EC 3.5.4.16). Genes: folE (SAMN05421643_10253, A0A1H3G7T9)
  GTP + H2O = 7,8-dihydroneopterin 3'-triphosphate + formate + H(+) [RHEA:17473]
